Coenzyme A biosynthesis in Aedoeadaptatus nemausensis

Class: Cofactor biosynthesis. Proteins placed by automatic annotation (unreviewed entries).

Sub-pathway: CoA from (R)-pantothenate
Step 1 of 5: pantothenate kinase (EC 2.7.1.33). Genes: coaX (PEPNEM18_01111, A0A6V6Y4K1)
  (R)-pantothenate + ATP = (R)-4'-phosphopantothenate + ADP + H(+) [RHEA:16373]
Step 3 of 5: phosphopantothenoylcysteine decarboxylase (EC 4.1.1.36); phosphopantothenate--cysteine ligase (CTP) (EC 6.3.2.5). Genes: coaBC (PEPNEM18_00443, A0A6V6Y105)
  N-[(R)-4-phosphopantothenoyl]-L-cysteine + H(+) = (R)-4'-phosphopantetheine + CO2 [RHEA:16793]
  (R)-4'-phosphopantothenate + L-cysteine + CTP = N-[(R)-4-phosphopantothenoyl]-L-cysteine + CMP + diphosphate + H(+) [RHEA:19397]
Step 4 of 5: pantetheine-phosphate adenylyltransferase (EC 2.7.7.3). Genes: coaD (PEPNEM18_00425, A0A6V6Y092)
  (R)-4'-phosphopantetheine + ATP + H(+) = 3'-dephospho-CoA + diphosphate [RHEA:19801]
Step 5 of 5: dephospho-CoA kinase (EC 2.7.1.24). Genes: coaE (PEPNEM18_00585, A0A6V6Y0C4)
  3'-dephospho-CoA + ATP = ADP + CoA + H(+) [RHEA:18245]
